Cytokinins 7-N-glucoside biosynthesis

Organism: Citrus clementina
Source: Plant Reactome R-CCL-1119292; GO: cytokinin biosynthetic process (GO:0009691)

Inferred computationally, by protein orthology, from the curated rice pathway; names of forms and residue numbers follow that pathway's proteins.

Part of: Hormone signaling, transport, and metabolism

Steps (the source gives no order):

Reaction 1: trans-zeatin+UDP-D-glucose->trans-zeatin-7-N-glucoside+UDP
Equation: trans-zeatin + UDP-Glc -> trans-zeatin-7-N-glucoside + UDP
Compartment: cytosol
Where:
  UDP-Glc = UDP-alpha-D-glucose(2-)

Reaction 2: dihydrozeatin+UDP-D-glucose->dihydrozeatin-7-N-dihydrozeatin+UDP
Equation: dihydrozeatin + UDP-Glc -> dihydrozeatin-7-N-dihydrozeatin + UDP
Compartment: cytosol

Reaction 3: isopentenyladenine+UDP-D-glucose->isopentenyladenine-7-N-glucoside+UDP
Equation: isopentenyladenine + UDP-Glc -> isopentenyladenine-7-N-glucoside + UDP
Compartment: cytosol
Where:
  isopentenyladenine = N(6)-dimethylallyladenine

Reaction 4: benzyladenine+UDP-D-glucose->benzyladenine-7-N-glucoside+UDP
Equation: benzyladenine + UDP-Glc -> benzyladenine-7-N-glucoside + UDP
Compartment: cytosol
Where:
  benzyladenine = N-benzyladenine

Reaction 5: kinetin+UDP-D-glucose->kinetin-7-N-glucoside+UDP
Equation: kinetin + UDP-Glc -> kinetin-7-N-glucoside + UDP
Compartment: cytosol

Reaction 6: cis-zeatin+UDP-D-glucose->cis-zeatin-7-N-glucoside+UDP
Equation: cis-zeatin + UDP-Glc -> cis-zeatin-7-N-glucoside + UDP
Compartment: cytosol
Enzyme or catalyst: Homologues of UDP-glucoronosyl and UDP-glucosyl transferase domain containing protein (LOC_OS07G13770.1), hexosyltransferase activity (EC 2.4.1)
Where:
  Homologues of UDP-glucoronosyl and UDP-glucosyl transferase domain containing protein (LOC_OS07G13770.1) = any of CICLE_v10030245mg, LOC18035085, LOC18034430, LOC18035109, LOC18041245, CICLE_v10003724mg, LOC18035638, LOC18035314, LOC18049886, LOC18033895, LOC18037360, LOC18035276, LOC18032372

Reaction 7: trans-zeatin-O-glucoside+UDP-D-glucose->trans-zeatin-O-glucoside-7-N-glucoside+UDP
Equation: trans-zeatin-O-glucoside + UDP-Glc -> trans-zeatin-O-glucoside-7-N-glucoside + UDP
Compartment: cytosol

Genes (13): CICLE_v10003724mg, CICLE_v10030245mg, LOC18032372, LOC18033895, LOC18034430, LOC18035085, LOC18035109, LOC18035276, LOC18035314, LOC18035638, LOC18037360, LOC18041245, LOC18049886